Vesicle trafficking > post-Golgi trafficking > clathrin coated vesicle (CCV) machinery > AP-2 cargo adaptor complex > medium subunit mu (AP2M)
Oropetium thomaeum, MapMan bin assignment (PLAZA 5.0)

Identifier: 22.3.1.3.3
Parent bin: Vesicle trafficking > post-Golgi trafficking > clathrin coated vesicle (CCV) machinery > AP-2 cargo adaptor complex

Genes assigned to this bin (1):
- Ot_Chr1_g19388
